Glycerophospholipid metabolism - Candidatus Thioglobus autotrophicus
KEGG pathway tho00564
Organism: Candidatus Thioglobus autotrophicus (Prokaryotes > Bacteria > other Gammaproteobacteria > Thioglobus)
Genes are placed on KEGG's reference pathway by orthology. The organism may not use every step.
Class: Metabolism > Lipid metabolism

Phosphatidylethanolamine (PE) biosynthesis, PA => PS => PE (module M00093, complete in this genome):
1) Phosphatidate => CDP-diacylglycerol. CTP + Phosphatidate <=> Diphosphate + CDP-diacylglycerol (R01799, EC 2.7.7.41). Catalysed by phosphatidate cytidylyltransferase: SP60_04155.
2) CDP-diacylglycerol => Phosphatidylserine. CDP-diacylglycerol + L-Serine <=> CMP + Phosphatidylserine (R01800, EC 2.7.8.8). Catalysed by CDP-diacylglycerol---serine O-phosphatidyltransferase: SP60_00500.
3) Phosphatidylserine => Phosphatidylethanolamine. Phosphatidylserine <=> Phosphatidylethanolamine + CO2 (R02055, EC 4.1.1.65). Catalysed by phosphatidylserine decarboxylase: SP60_01235.

Further reactions:
1,2-Diacyl-sn-glycerol => Phosphatidate. ATP + 1,2-Diacyl-sn-glycerol <=> ADP + Phosphatidate (R02240, EC 2.7.1.107). Catalysed by diacylglycerol kinase (ATP): SP60_03235.
sn-Glycerol 3-phosphate <=> Glycerone phosphate. sn-Glycerol 3-phosphate + NAD+ <=> Glycerone phosphate + NADH + H+ (R00842, EC 1.1.1.94). Catalysed by glycerol-3-phosphate dehydrogenase (NAD(P)+): SP60_02975.
1-Acyl-sn-glycerol 3-phosphate => Phosphatidate. Phosphatidate + CoA <=> 1-Acyl-sn-glycerol 3-phosphate + Acyl-CoA (R02241, EC 2.3.1.51). Catalysed by 1-acyl-sn-glycerol-3-phosphate acyltransferase: SP60_00235.
sn-Glycerol 3-phosphate <=> Glycerone phosphate. sn-Glycerol 3-phosphate + NADP+ <=> Glycerone phosphate + NADPH + H+ (R00844, EC 1.1.1.94). Catalysed by glycerol-3-phosphate dehydrogenase (NAD(P)+): SP60_02975.
sn-Glycerol 3-phosphate => 1-Acyl-sn-glycerol 3-phosphate. Acyl phosphate + sn-Glycerol 3-phosphate <=> 1-Acyl-sn-glycerol 3-phosphate + Orthophosphate (R12241, EC 2.3.1.275). Catalysed by acyl phosphate:glycerol-3-phosphate acyltransferase: SP60_03085.
CDP-diacylglycerol => Phosphatidylglycerophosphate. CDP-diacylglycerol + sn-Glycerol 3-phosphate <=> CMP + Phosphatidylglycerophosphate (R01801, EC 2.7.8.5). Catalysed by CDP-diacylglycerol---glycerol-3-phosphate 3-phosphatidyltransferase: SP60_05175.
CDP-diacylglycerol + Phosphatidylglycerol => Cardiolipin. Phosphatidylglycerol + CDP-diacylglycerol <=> Cardiolipin + CMP (R02030, EC 2.7.8.41). Catalysed by cardiolipin synthase (CMP-forming): SP60_05745.

Modules complete in this genome:
Phosphatidylethanolamine (PE) biosynthesis, PA => PS => PE (M00093)
